Fatty acid biosynthesis in Trypanosoma cruzi marinkellei

Class: Lipid metabolism. Proteins placed by automatic annotation (unreviewed entries).

Member: very-long-chain (3R)-3-hydroxyacyl-CoA dehydratase (EC 4.2.1.134). Genes: MOQ_003554 (K2N3Z5)
  a very-long-chain (3R)-3-hydroxyacyl-CoA = a very-long-chain (2E)-enoyl-CoA + H2O [RHEA:45812]
